Pathway: Lipoic acid metabolism - Xanthomonas vesicatoria
KEGG pathway xve00785
Organism: Xanthomonas vesicatoria (Prokaryotes > Bacteria > other Gammaproteobacteria > Xanthomonas)
Genes are placed on KEGG's reference pathway by orthology. The organism may not use every step.
Class: Metabolism > Metabolism of cofactors and vitamins

[Pyruvate oxidation, pyruvate => acetyl-CoA (module M00307, complete in this genome)]
Step 1: Pyruvate + Thiamin diphosphate => 2-(alpha-Hydroxyethyl)thiamine diphosphate. Pyruvate + Thiamin diphosphate <=> 2-(alpha-Hydroxyethyl)thiamine diphosphate + CO2 (R00014, EC 1.2.4.1). Catalysed by pyruvate dehydrogenase E1 component: BJD12_15525.
Step 2: 2-(alpha-Hydroxyethyl)thiamine diphosphate + Enzyme N6-(lipoyl)lysine <=> [Dihydrolipoyllysine-residue acetyltransferase] S-acetyldihydrolipoyllysine + Thiamin diphosphate (R03270, EC 1.2.4.1). Catalysed by pyruvate dehydrogenase E1 component: BJD12_15525.
Step 3: [Dihydrolipoyllysine-residue acetyltransferase] S-acetyldihydrolipoyllysine => Acetyl-CoA + Enzyme N6-(dihydrolipoyl)lysine. Acetyl-CoA + Enzyme N6-(dihydrolipoyl)lysine <=> CoA + [Dihydrolipoyllysine-residue acetyltransferase] S-acetyldihydrolipoyllysine (R02569, EC 2.3.1.12). Catalysed by pyruvate dehydrogenase E2 component (dihydrolipoyllysine-residue acetyltransferase): BJD12_09195.
- Alternative to steps 1-3: Pyruvate => Acetyl-CoA. Pyruvate + CoA + NAD+ <=> Acetyl-CoA + CO2 + NADH + H+ (R00209, EC 1.2.1.104). Catalysed by pyruvate dehydrogenase E1 component: BJD12_15525; dihydrolipoyl dehydrogenase: BJD12_09185, BJD12_21010; pyruvate dehydrogenase E2 component (dihydrolipoyllysine-residue acetyltransferase): BJD12_09195.
Step 4: Enzyme N6-(dihydrolipoyl)lysine <=> Enzyme N6-(lipoyl)lysine. Enzyme N6-(dihydrolipoyl)lysine + NAD+ <=> Enzyme N6-(lipoyl)lysine + NADH + H+ (R07618, EC 1.8.1.4). Catalysed by dihydrolipoyl dehydrogenase: BJD12_09185, BJD12_21010.

[Lipoic acid biosynthesis, plants and bacteria, octanoyl-ACP => dihydrolipoyl-E2/H (module M00881, complete in this genome)]
Step 1: Octanoyl-[acp] => [Lipoyl-carrier protein E2]-N6-octanoyl-L-lysine. Octanoyl-[acp] + Lipoyl-carrier protein E2 <=> [Lipoyl-carrier protein E2]-N6-octanoyl-L-lysine + Acyl-carrier protein (R12427, EC 2.3.1.181). Catalysed by lipoyl(octanoyl) transferase: BJD12_16185.
Step 2: [Lipoyl-carrier protein E2]-N6-octanoyl-L-lysine => Enzyme N6-(dihydrolipoyl)lysine. [Lipoyl-carrier protein E2]-N6-octanoyl-L-lysine + [Fe-S] cluster scaffold protein carrying a [4Fe-4S]2+ cluster + 2 S-Adenosyl-L-methionine + 2 Reduced [2Fe-2S] ferredoxin + 8 H+ <=> Enzyme N6-(dihydrolipoyl)lysine + [Fe-S] cluster scaffold protein + 2 Hydrogen sulfide + 4 Fe2+ + 2 L-Methionine + 2 5'-Deoxyadenosine + 2 Oxidized [2Fe-2S] ferredoxin (R12423, EC 2.8.1.8). Catalysed by lipoyl synthase: BJD12_16190.
Step 3: From the substrate of step 1: Octanoyl-[acp] => [Glycine cleavage system H]-N6-octanoyl-L-lysine. Octanoyl-[acp] + Glycine cleavage system H <=> [Glycine cleavage system H]-N6-octanoyl-L-lysine + Acyl-carrier protein (R12428, EC 2.3.1.181). Catalysed by lipoyl(octanoyl) transferase: BJD12_16185.
Step 4: [Glycine cleavage system H]-N6-octanoyl-L-lysine => Dihydrolipoylprotein. [Glycine cleavage system H]-N6-octanoyl-L-lysine + [Fe-S] cluster scaffold protein carrying a [4Fe-4S]2+ cluster + 2 S-Adenosyl-L-methionine + 2 Reduced [2Fe-2S] ferredoxin + 8 H+ <=> Dihydrolipoylprotein + [Fe-S] cluster scaffold protein + 2 Hydrogen sulfide + 4 Fe2+ + 2 L-Methionine + 2 5'-Deoxyadenosine + 2 Oxidized [2Fe-2S] ferredoxin (R12424, EC 2.8.1.8). Catalysed by lipoyl synthase: BJD12_16190.

[Glycine cleavage system (module M00621, complete in this genome)]
Step 1: Glycine + Lipoylprotein <=> [Protein]-S8-aminomethyldihydrolipoyllysine + CO2 (R03425, EC 1.4.4.2). Catalysed by glycine cleavage system P protein (glycine dehydrogenase): BJD12_19360.
Step 2: [Protein]-S8-aminomethyldihydrolipoyllysine + Tetrahydrofolate <=> Dihydrolipoylprotein + 5,10-Methylenetetrahydrofolate + Ammonia (R04125, EC 2.1.2.10). Catalysed by glycine cleavage system T protein (aminomethyltransferase): BJD12_06150.
Step 3: Dihydrolipoylprotein <=> Lipoylprotein. Dihydrolipoylprotein + NAD+ <=> Lipoylprotein + NADH + H+ (R03815, EC 1.8.1.4). Catalysed by dihydrolipoyl dehydrogenase: BJD12_09185, BJD12_21010.
Step 4: From the substrate of step 2: Glycine + Tetrahydrofolate => Ammonia + 5,10-Methylenetetrahydrofolate. Glycine + Tetrahydrofolate + NAD+ <=> 5,10-Methylenetetrahydrofolate + Ammonia + CO2 + NADH + H+ (R01221, EC 1.4.1.27). Catalysed by glycine cleavage system P protein (glycine dehydrogenase): BJD12_19360; dihydrolipoyl dehydrogenase: BJD12_09185, BJD12_21010; glycine cleavage system T protein (aminomethyltransferase): BJD12_06150; glycine cleavage system H protein: BJD12_06145.

[Further reactions]
- Links Enzyme N6-(dihydrolipoyl)lysine + 2-Methylpropanoyl-CoA and [Dihydrolipoyllysine-residue (2-methylpropanoyl)transferase] S-(2-methylpropanoyl)dihydrolipoyllysine. 2-Methylpropanoyl-CoA + Enzyme N6-(dihydrolipoyl)lysine <=> CoA + [Dihydrolipoyllysine-residue (2-methylpropanoyl)transferase] S-(2-methylpropanoyl)dihydrolipoyllysine (R02662, EC 2.3.1.168). Catalysed by 2-oxoisovalerate dehydrogenase E2 component (dihydrolipoyl transacylase): BJD12_14865.
- Links Enzyme N6-(dihydrolipoyl)lysine + (S)-2-Methylbutanoyl-CoA and [Dihydrolipoyllysine-residue (2-methylpropanoyl)transferase] S-(2-methylbutanoyl)dihydrolipoyllysine. (S)-2-Methylbutanoyl-CoA + Enzyme N6-(dihydrolipoyl)lysine <=> CoA + [Dihydrolipoyllysine-residue (2-methylpropanoyl)transferase] S-(2-methylbutanoyl)dihydrolipoyllysine (R03174, EC 2.3.1.168). Catalysed by 2-oxoisovalerate dehydrogenase E2 component (dihydrolipoyl transacylase): BJD12_14865.
- Links Enzyme N6-(dihydrolipoyl)lysine + 3-Methylbutanoyl-CoA and [Dihydrolipoyllysine-residue (2-methylpropanoyl)transferase] S-(3-methylbutanoyl)dihydrolipoyllysine. 3-Methylbutanoyl-CoA + Enzyme N6-(dihydrolipoyl)lysine <=> CoA + [Dihydrolipoyllysine-residue (2-methylpropanoyl)transferase] S-(3-methylbutanoyl)dihydrolipoyllysine (R04097, EC 2.3.1.168). Catalysed by 2-oxoisovalerate dehydrogenase E2 component (dihydrolipoyl transacylase): BJD12_14865.
- 2-Oxoglutarate + Thiamin diphosphate => 3-Carboxy-1-hydroxypropyl-ThPP. 2-Oxoglutarate + Thiamin diphosphate <=> 3-Carboxy-1-hydroxypropyl-ThPP + CO2 (R00621, EC 1.2.4.2). Catalysed by 2-oxoglutarate dehydrogenase E1 component: BJD12_21020.
- 3-Carboxy-1-hydroxypropyl-ThPP + Enzyme N6-(lipoyl)lysine <=> [Dihydrolipoyllysine-residue succinyltransferase] S-succinyldihydrolipoyllysine + Thiamin diphosphate (R03316, EC 1.2.4.2). Catalysed by 2-oxoglutarate dehydrogenase E1 component: BJD12_21020.
- Links Thiamin diphosphate + 3-Methyl-2-oxobutanoic acid and 2-Methyl-1-hydroxypropyl-ThPP. 3-Methyl-2-oxobutanoic acid + Thiamin diphosphate <=> 2-Methyl-1-hydroxypropyl-ThPP + CO2 (R07599, EC 1.2.4.4). Catalysed by 2-oxoisovalerate dehydrogenase E1 component subunit alpha: BJD12_14880; 2-oxoisovalerate dehydrogenase E1 component subunit beta: BJD12_14875.
- Links 2-Methyl-1-hydroxypropyl-ThPP + Enzyme N6-(lipoyl)lysine and Thiamin diphosphate + [Dihydrolipoyllysine-residue (2-methylpropanoyl)transferase] S-(2-methylpropanoyl)dihydrolipoyllysine. 2-Methyl-1-hydroxypropyl-ThPP + Enzyme N6-(lipoyl)lysine <=> [Dihydrolipoyllysine-residue (2-methylpropanoyl)transferase] S-(2-methylpropanoyl)dihydrolipoyllysine + Thiamin diphosphate (R07600, EC 1.2.4.4). Catalysed by 2-oxoisovalerate dehydrogenase E1 component subunit alpha: BJD12_14880; 2-oxoisovalerate dehydrogenase E1 component subunit beta: BJD12_14875.
- Links Thiamin diphosphate + 4-Methyl-2-oxopentanoate and 3-Methyl-1-hydroxybutyl-ThPP. 4-Methyl-2-oxopentanoate + Thiamin diphosphate <=> 3-Methyl-1-hydroxybutyl-ThPP + CO2 (R07601, EC 1.2.4.4). Catalysed by 2-oxoisovalerate dehydrogenase E1 component subunit alpha: BJD12_14880; 2-oxoisovalerate dehydrogenase E1 component subunit beta: BJD12_14875.
- Links 3-Methyl-1-hydroxybutyl-ThPP + Enzyme N6-(lipoyl)lysine and Thiamin diphosphate + [Dihydrolipoyllysine-residue (2-methylpropanoyl)transferase] S-(3-methylbutanoyl)dihydrolipoyllysine. 3-Methyl-1-hydroxybutyl-ThPP + Enzyme N6-(lipoyl)lysine <=> [Dihydrolipoyllysine-residue (2-methylpropanoyl)transferase] S-(3-methylbutanoyl)dihydrolipoyllysine + Thiamin diphosphate (R07602, EC 1.2.4.4). Catalysed by 2-oxoisovalerate dehydrogenase E1 component subunit alpha: BJD12_14880; 2-oxoisovalerate dehydrogenase E1 component subunit beta: BJD12_14875.
- Links Thiamin diphosphate + (S)-3-Methyl-2-oxopentanoic acid and 2-Methyl-1-hydroxybutyl-ThPP. (S)-3-Methyl-2-oxopentanoic acid + Thiamin diphosphate <=> 2-Methyl-1-hydroxybutyl-ThPP + CO2 (R07603, EC 1.2.4.4). Catalysed by 2-oxoisovalerate dehydrogenase E1 component subunit alpha: BJD12_14880; 2-oxoisovalerate dehydrogenase E1 component subunit beta: BJD12_14875.
- Links 2-Methyl-1-hydroxybutyl-ThPP + Enzyme N6-(lipoyl)lysine and Thiamin diphosphate + [Dihydrolipoyllysine-residue (2-methylpropanoyl)transferase] S-(2-methylbutanoyl)dihydrolipoyllysine. 2-Methyl-1-hydroxybutyl-ThPP + Enzyme N6-(lipoyl)lysine <=> [Dihydrolipoyllysine-residue (2-methylpropanoyl)transferase] S-(2-methylbutanoyl)dihydrolipoyllysine + Thiamin diphosphate (R07604, EC 1.2.4.4). Catalysed by 2-oxoisovalerate dehydrogenase E1 component subunit alpha: BJD12_14880; 2-oxoisovalerate dehydrogenase E1 component subunit beta: BJD12_14875.
- [Dihydrolipoyllysine-residue succinyltransferase] S-glutaryldihydrolipoyllysine => Enzyme N6-(dihydrolipoyl)lysine + Glutaryl-CoA. Glutaryl-CoA + Enzyme N6-(dihydrolipoyl)lysine <=> CoA + [Dihydrolipoyllysine-residue succinyltransferase] S-glutaryldihydrolipoyllysine (R02571, EC 2.3.1.61). Catalysed by 2-oxoglutarate dehydrogenase E2 component (dihydrolipoamide succinyltransferase): BJD12_21015.
- [Dihydrolipoyllysine-residue succinyltransferase] S-succinyldihydrolipoyllysine => Succinyl-CoA + Enzyme N6-(dihydrolipoyl)lysine. Succinyl-CoA + Enzyme N6-(dihydrolipoyl)lysine <=> CoA + [Dihydrolipoyllysine-residue succinyltransferase] S-succinyldihydrolipoyllysine (R02570, EC 2.3.1.61). Catalysed by 2-oxoglutarate dehydrogenase E2 component (dihydrolipoamide succinyltransferase): BJD12_21015.

[Modules complete in this genome]
- Glycine cleavage system (M00621)
- Pyruvate oxidation, pyruvate => acetyl-CoA (M00307)
- Lipoic acid biosynthesis, plants and bacteria, octanoyl-ACP => dihydrolipoyl-E2/H (M00881)
